Tricarboxylic acid cycle in Peterkaempfera bronchialis

Class: Carbohydrate metabolism. Proteins placed by automatic annotation (unreviewed entries).

Sub-pathway: isocitrate from oxaloacetate
Step 1 of 2: citrate synthase (unknown stereospecificity) (EC 2.3.3.16); citrate (Si)-synthase (EC 2.3.3.1). Genes: C7M71_009415 (A0A345SV74)
  oxaloacetate + acetyl-CoA + H2O = citrate + CoA + H(+) [RHEA:16845]
Step 2 of 2: aconitate hydratase (EC 4.2.1.3). Genes: acnA (C7M71_023170, A0A345T1L4)
  citrate = D-threo-isocitrate [RHEA:10336]

Sub-pathway: succinyl-CoA from 2-oxoglutarate (dehydrogenase route)
Step 1 of 1: dihydrolipoyllysine-residue succinyltransferase (EC 2.3.1.61); oxoglutarate dehydrogenase (succinyl-transferring) (EC 1.2.4.2); 2-hydroxy-3-oxoadipate synthase (EC 2.2.1.5); 2-oxoglutarate decarboxylase (EC 4.1.1.71). Genes: C7M71_020385 (A0A345T0A9)
  N(6)-[(R)-dihydrolipoyl]-L-lysyl-[protein] + succinyl-CoA = N(6)-[(R)-S(8)-succinyldihydrolipoyl]-L-lysyl-[protein] + CoA [RHEA:15213]
  N(6)-[(R)-lipoyl]-L-lysyl-[protein] + 2-oxoglutarate + H(+) = N(6)-[(R)-S(8)-succinyldihydrolipoyl]-L-lysyl-[protein] + CO2 [RHEA:12188]
  glyoxylate + 2-oxoglutarate + H(+) = 2-hydroxy-3-oxoadipate + CO2 [RHEA:14341]
  2-oxoglutarate + H(+) = succinate semialdehyde + CO2 [RHEA:10524]

Sub-pathway: succinate from succinyl-CoA (ligase route)
Step 1 of 1: succinate--CoA ligase (ADP-forming) (EC 6.2.1.5); succinate--CoA ligase (GDP-forming) (EC 6.2.1.4). Genes: sucD (C7M71_011415, A0A345SW51), sucC (C7M71_011420, A0A345SW52)
  succinate + ATP + CoA = succinyl-CoA + ADP + phosphate [RHEA:17661]
  GTP + succinate + CoA = succinyl-CoA + GDP + phosphate [RHEA:22120]

Sub-pathway: fumarate from succinate (eukaryal route)
Step 1 of 1: succinate dehydrogenase (EC 1.3.5.1). Genes: C7M71_011210 (A0A345SW16)
  a quinone + succinate = fumarate + a quinol [RHEA:40523]

Sub-pathway: (S)-malate from fumarate
Step 1 of 1: fumarate hydratase (EC 4.2.1.2). Genes: fumC (C7M71_000680, A0A345SR54), fumC (C7M71_019305, A0A345SZT7)
  (S)-malate = fumarate + H2O [RHEA:12460]

Not placed at a step:
Other members. Genes: C7M71_012530 (A0A345SWP2)
